Protein biosynthesis > ribosome biogenesis > large ribosomal subunit (LSU) > LSU processome > pre-60S ribosomal subunit nuclear assembly > assembly factor (RPF1)
Trochodendron aralioides, MapMan bin assignment (PLAZA 5.0)

Identifier: 17.1.2.2.1.4
Parent bin: Protein biosynthesis > ribosome biogenesis > large ribosomal subunit (LSU) > LSU processome > pre-60S ribosomal subunit nuclear assembly

Genes assigned to this bin (1):
- TAR374G1339
